Cationic antimicrobial peptide (CAMP) resistance - Corynebacterium vitaeruminis
KEGG pathway cvt01503
Organism: Corynebacterium vitaeruminis (Prokaryotes > Bacteria > Actinomycetota > Corynebacterium)
Projected from a reference pathway through KEGG orthologs, so not all of it need apply to this organism.
Class: Human Diseases > Drug resistance: antimicrobial

[Genes]
B843_12945: N-Acetymuramyl-L-Alanine Amidase [K01448; EC 3.5.1.28]
B843_00180: peptidyl-prolyl cis-trans isomerase A [K03767; EC 5.2.1.8]
B843_05945: hypothetical protein [K14205; EC 2.3.2.3]
